# Porphyrin metabolism - Desulforhopalus glucosivorans 52FAK
KEGG pathway dgl00860
Organism: Desulforhopalus glucosivorans 52FAK
The steps and any description are KEGG's general ones. This genome's genes are matched to them by orthology.
Only part of this genome's gene assignments is listed here.
Class: Metabolism > Metabolism of cofactors and vitamins

Reactions:
  Cobalt-sirohydrochlorin => Cobalt-factor III. Cobalt-sirohydrochlorin + S-Adenosyl-L-methionine <=> Cobalt-factor III + S-Adenosyl-L-homocysteine (R05808, EC 2.1.1.151). Catalysed by precorrin-2/cobalt-factor-2 C20-methyltransferase: cbiL (LA52FAK_19840).
  Cobalt-precorrin 5B => Cobalt-precorrin 6. Cobalt-precorrin 5B + S-Adenosyl-L-methionine <=> Cobalt-precorrin 6 + S-Adenosyl-L-homocysteine (R07773, EC 2.1.1.195). Catalysed by cobalt-precorrin-5B (C1)-methyltransferase: cbiD (LA52FAK_19910).
  Precorrin 2 => Precorrin 3A. S-Adenosyl-L-methionine + Precorrin 2 <=> S-Adenosyl-L-homocysteine + Precorrin 3A + H+ (R03948, EC 2.1.1.130). Catalysed by precorrin-2/cobalt-factor-2 C20-methyltransferase: cbiL.
  L-Glutamate => L-Glutamyl-tRNA(Glu). tRNA(Glu) + L-Glutamate + ATP <=> L-Glutamyl-tRNA(Glu) + Diphosphate + AMP (R05578, EC 6.1.1.17). Catalysed by glutamyl-tRNA synthetase: gltX (LA52FAK_21640).
  L-Glutamyl-tRNA(Glu) => (S)-4-Amino-5-oxopentanoate. L-Glutamyl-tRNA(Glu) + NADPH + H+ <=> (S)-4-Amino-5-oxopentanoate + tRNA(Glu) + NADP+ (R04109, EC 1.2.1.70). Catalysed by glutamyl-tRNA reductase: hemA (LA52FAK_04410).
